Organism: Mesoplasma corruscae. Proteins placed by automatic annotation (unreviewed entries).

Sub-pathway: protein N(6)-(lipoyl)lysine from lipoate
Step 1 of 2: lipoate--protein ligase (EC 6.3.1.20). Genes: lplA (MCORR_v1c02660, A0A2S5RHL5)
  L-lysyl-[lipoyl-carrier protein] + (R)-lipoate + ATP = N(6)-[(R)-lipoyl]-L-lysyl-[lipoyl-carrier protein] + AMP + diphosphate + H(+) [RHEA:49288]

Pathway: protein lipoylation via exogenous pathway (protein modification) in Mesoplasma corruscae.
